Bacterial cellulose biosynthesis in Pseudomonas asplenii

Class: Glycan metabolism. Proteins placed by automatic annotation (unreviewed entries).

Member: cellulose synthase (UDP-forming) (EC 2.4.1.12). Genes: PF66_00744 (A0A0M9GJR2), PF66_04006 (A0A0N0E314), SAMN05216598_0389 (A0A1H1P406), SAMN05216598_1783 (A0A1H1SPN0)
  [(1->4)-beta-D-glucosyl](n) + UDP-alpha-D-glucose = [(1->4)-beta-D-glucosyl](n+1) + UDP + H(+) [RHEA:19929]
Other members. Genes: PF66_04008 (A0A0M9GF22), PF66_00743 (A0A0M9GKA7), PF66_04007 (A0A0N0E322), PF66_00741 (A0A0N0VKM1), SAMN05216598_0388 (A0A1H1P3W9), SAMN05216598_0386 (A0A1H1P462), SAMN05216598_1781 (A0A1H1SPJ5), SAMN05216598_1782 (A0A1H1SQC0)
